Organism: Oryza sativa Japonica Group. Proteins placed by automatic annotation (unreviewed entries).

Sub-pathway: myo-inositol from D-glucose 6-phosphate
Step 2 of 2: inositol-phosphate phosphatase (EC 3.1.3.25). Genes: Os03g0587000 (Q6F2U7), Os02g0169900 (Q6H6B9)
  a myo-inositol phosphate + H2O = myo-inositol + phosphate [RHEA:24056]

Not placed at a step:
Other members. Genes: B7EIZ2, B7EYH0

Pathway: myo-inositol biosynthesis (polyol metabolism) in Oryza sativa Japonica Group.
